Organism: Asparagus officinalis
Source: MapMan bin assignment (PLAZA 5.0)

Genes assigned to this bin (1):
- evm.TU.AsparagusV1_07.642.V1.1

MapMan bin: Protein biosynthesis > mRNA quality control > NGD No-Go Decay > Ribosome-associated Quality Control (RQC) complex > E3 ubiquitin ligase component LTN1
Identifier: 17.3.3.2.1
Parent bin: Protein biosynthesis > mRNA quality control > NGD No-Go Decay > Ribosome-associated Quality Control (RQC) complex
